L-homocysteine biosynthesis in Drepanopeziza brunnea f. sp. 'multigermtubi' MB_m1

Class: Amino-acid biosynthesis. Proteins placed by automatic annotation (unreviewed entries).

Sub-pathway: L-homocysteine from S-adenosyl-L-homocysteine
Step 1 of 1: adenosylhomocysteinase (EC 3.13.2.1). Genes: MBM_08574 (K1WJZ1)
  S-adenosyl-L-homocysteine + H2O = L-homocysteine + adenosine [RHEA:21708]
